Pathway: Herpes simplex virus 1 infection - Oreochromis niloticus (Nile tilapia)
KEGG pathway onl05168
Organism: Oreochromis niloticus (Nile tilapia) (Eukaryotes > Animals > Fishes > other Teleostei)
Genes are placed on KEGG's reference pathway by orthology. The organism may not use every step.
Class: Human Diseases > Infectious disease: viral

Herpes simplex virus 1(HSV-1) is a common human pathogen, which initially infects orofacial mucosal surfaces. The virus replicates in epithelial cells at these sites, causing clinically overt disease characterized by vesicular lesions. HSV-1 then penetrates to the nervous system and establishes latency in sensory neurons. Throughout the lifetime of the host, HSV-1 may reactivate from its latent state and reinitiate a lytic infection cycle. HSV-1 has developed various mechanisms to escape its host innate immune responses and increased its capacity to replicate and to persist. ICP34.5, ICP0, ICP27, Us11 and Vhs (UL41) are the proteins involved in viral interference.

[Interactions and regulation (reference wiring, genes placed by orthology)]
* 102082145 [TNFSF14]/102082760 [TNFSF14] activates 100689714 [TNFRSF14] group (100689714 [TNFRSF14], 100703705 [TNFRSF14], 100703972 [TNFRSF14], 100708941 [TNFRSF14], 100709212 [TNFRSF14], 100709475 [TNFRSF14], 102079249 [TNFRSF14], 102082670 [TNFRSF14]).
* 100689714 [TNFRSF14] group activates traf2a group (traf2a, traf2b, traf5, 100708442 [TRAF2]).
* traf2a group acts indirectly on ikbkb group (ikbkb, ikbkg, 100692869 [IKBKA], 100698148 [IKBKA]) (phosphorylation).
* ikbkb group activates nfkbiab/100691708 [NFKBIA] by phosphorylation.
* The complex of itga5/100696606 [ITGA5] + itgb3b/100699105 [ITGB3] activates src/100690332 [SRC].
* src/100690332 [SRC] activates syk.
* syk activates card9.
* card9 activates irf3.
* tlr2 group (tlr2, tlr18, 102076284 [TLR2], 102077009 [TLR2], 109202487 [TLR2]) activates myd88.
* myd88 activates the complex of irak4 + irak1 + traf6.
* The complex of irak4 + irak1 + traf6 activates 100692869 [IKBKA]/100698148 [IKBKA] and the complex of tab1/tab2 + map3k7/100699877 [MAP3K7].
* The complex of tab1/tab2 + map3k7/100699877 [MAP3K7] activates ikbkb group.
* 100692869 [IKBKA]/100698148 [IKBKA] activates irf7.
* irf7 induces expression of ifnphi1 group (ifnphi1, 100690759 [IFNA], 100691025 [IFNA], 100691290 [IFNA], 100691561 [IFNA], 100696424 [IFNA], 100704886 [IFNA], 100706412 [IFNA], 109203135 [IFNA], 109203155 [IFNA], 109203208 [IFNA], 109203209 [IFNA], 109203210 [IFNA], 109203266 [IFNA], 109203267 [IFNA], 112841720 [IFNA], 112847709 [IFNA], 112847710 [IFNA]).
* nfkb1/rela induces expression of birc2, nfkb1 and rela.
* 100691651 [C3]/100692186 [C3]/100700974 [C3] binds c5 and cfp.
* tlr3 activates ticam1.
* ticam1 activates the complex of irak4 + irak1 + traf6.
* nfkb1/rela induces expression of 100693282 [IL1B]/100707066 [IL1B]/100707443 [IL1B], 102077017 [IL6], tnfb/tnfa/102081105 [TNF] and il12a group (il12a, il12b2, il12bb, il12ba, 100693748 [IL12A]).
* ifih1 activates mavs.
* mavs activates the complex of irak4 + irak1 + traf6 and traf3.
* traf3 activates the complex of ikbke + tbk1.
* The complex of ikbke + tbk1 activates irf3/irf7 by phosphorylation.
* irf3/irf7 induces expression of ifnphi1 group.
* cgasa/102078106 [CGAS]/106097853 [CGAS] activates Cyclic GMP-AMP.
* Cyclic GMP-AMP activates sting1.
* sting1 binds tbk1.
* tbk1 activates irf3/irf7.
* eif2ak2/100700343 [EIF2AK2] activates eif2s1b by phosphorylation.
* ppp1cc group (ppp1cc, ppp1caa, ppp1cab, 100692155 [PPP1C], 100692170 [PPP1C], 109196021 [PPP1C]) inhibits eif2s1b by dephosphorylation.
* ifnphi1 group activates 100692065 [IFNAR2]/102078673 [IFNAR2].
* 100692065 [IFNAR2]/102078673 [IFNAR2] binds jak1/tyk2.
* jak1/tyk2 activates stat1a/stat2/100709564 [STAT1] by phosphorylation.
* stat1a/stat2/100709564 [STAT1] induces expression of eif2ak2/100700343 [EIF2AK2].
* ifngr1l/ifngr1 binds jak1/jak2b/jak2a.
* jak1/jak2b/jak2a activates stat1a/100709564 [STAT1] by phosphorylation.
* stat1a/100709564 [STAT1] induces expression of eif2ak2/100700343 [EIF2AK2].
* socs3a/socs3b inhibits jak1/tyk2.
* irf9 binds stat1a/stat2/100709564 [STAT1].
* The complex of tap1/tap2a/tap2t + tapbp.1 binds the complex of pdia3/pdia8 + calr/calr3b/100711757 [CALR].
* The complex of pdia3/pdia8 + calr/calr3b/100711757 [CALR] binds 100689711 [MHC1] group (100689711 [MHC1], 100690589 [MHC1], 100690863 [MHC1], 100691933 [MHC1], 100692201 [MHC1], 100692471 [MHC1], 100693013 [MHC1], 100696765 [MHC1], 100697852 [MHC1], 100698118 [MHC1], 100698385 [MHC1], 100699073 [MHC1], 100699341 [MHC1], 100699614 [MHC1], 100699631 [MHC1], 100700419 [MHC1], 100701504 [MHC1], 100701791 [MHC1], 100702241 [MHC1], 100702327 [MHC1], 100702595 [MHC1], 100703933 [MHC1], 100704307 [MHC1], 100704472 [MHC1], 100704575 [MHC1], 100708586 [MHC1], 100711084 [MHC1], 100711353 [MHC1], 100711894 [MHC1], 100712435 [MHC1], 102075777 [MHC1], 102076776 [MHC1], 102076922 [MHC1], 102077098 [MHC1], 102078978 [MHC1], 102079144 [MHC1], 102079388 [MHC1], 102080229 [MHC1], 102082902 [MHC1], 106096465 [MHC1], 106098985 [MHC1], 109194531 [MHC1], 109194569 [MHC1], 109194594 [MHC1], 109196360 [MHC1], 109196367 [MHC1], 109196370 [MHC1], 109196374 [MHC1], 109196375 [MHC1], 109196810 [MHC1], 109196813 [MHC1], 109198656 [MHC1], 109199964 [MHC1], 109200123 [MHC1], 109200342 [MHC1], 109200348 [MHC1], 109200724 [MHC1], 109201079 [MHC1], 112841688 [MHC1], 112841703 [MHC1], 112841710 [MHC1], 112843554 [MHC1], 112846215 [MHC1]).
* 100689711 [MHC1] group binds 100697370 [B2M]/100698172 [B2M].
* cd74a binds 100628564 [MHC2] group (100628564 [MHC2], 100690392 [MHC2], 100690666 [MHC2], 100691149 [MHC2], orni-dba, 100692000 [MHC2], 100692238 [MHC2], 100692508 [MHC2], 100692549 [MHC2], 100693481 [MHC2], 100697318 [MHC2], 100698680 [MHC2], 100699091 [MHC2], 100701242 [MHC2], 100701693 [MHC2], 100701969 [MHC2], 100701975 [MHC2], 100702234 [MHC2], 100702693 [MHC2], 100702826 [MHC2], 100703581 [MHC2], 100703853 [MHC2], 100705515 [MHC2], 100706040 [MHC2], 100708205 [MHC2], 100709109 [MHC2], 100709279 [MHC2], 100709378 [MHC2], 100710179 [MHC2], 100710185 [MHC2], 100710202 [MHC2], 100710971 [MHC2], 100711901 [MHC2], 102082262 [MHC2], 102082498 [MHC2], 106096967 [MHC2], 106098650 [MHC2], 109194176 [MHC2], 109194340 [MHC2], 109194343 [MHC2], 109194454 [MHC2], 109195038 [MHC2], 109195039 [MHC2], 109196430 [MHC2], 109201613 [MHC2], 109201948 [MHC2], 109201950 [MHC2], 109202867 [MHC2], 109204230 [MHC2], 109204231 [MHC2], 109204294 [MHC2], 112841757 [MHC2]).
* srpk1b/srpk1a activates srsf1a group (srsf1a, srsf2b, srsf2a, srsf3b, srsf3a, srsf6b, srsf4, srsf5a, srsf5b, srsf7a, srsf9, 100704524 [SRSF1], 100705065 [SRSF1], 100690823 [SRSF4_5_6]) by phosphorylation.
* srsf1a group has lost its interaction with nxf1a.
* pik3cb group (pik3cb, pik3ca, pik3cd, pik3r3b, pik3r1, pik3r2, 100706609 [PIK3CA_B_D], zgc:158659, 100708273 [PIK3R1_2_3], 100709733 [PIK3R1_2_3], 100710015 [PIK3R1_2_3]) activates Phosphatidylinositol-3,4,5-trisphosphate.
* Phosphatidylinositol-3,4,5-trisphosphate activates akt3a group (akt3a, akt3b, akt1, akt2, 100702193 [AKT]).
* akt3a group inhibits the complex of tsc1b/tsc1a + tsc2.
* The complex of tsc1b/tsc1a + tsc2 inhibits rheb/rhebl1.
* rheb/rhebl1 activates mtor.
* mtor inhibits eif4ebp1/100692160 [EIF4EBP1].
* cd40lg/faslg activates fas.
* fas activates fadd.
* fadd activates casp20 group (casp20, casp10, 100702139 [CASP8], 102079913 [CASP8]).
* casp20 group activates casp3a/100695417 [CASP3]/100695678 [CASP3] and bida.
* bida activates zgc:153993/106097998 [BAX]/109201890 [BAX].
* zgc:153993/106097998 [BAX]/109201890 [BAX] activates 100692041 [CYC]/100693973 [CYC]/100696271 [CYC].
* 100692041 [CYC]/100693973 [CYC]/100696271 [CYC] activates casp9.
* casp9 activates casp3a/100695417 [CASP3]/100695678 [CASP3].
* tnfb/tnfa/102081105 [TNF] activates tnfrsf1a/si:ch211-112c15.8.
* tnfrsf1a/si:ch211-112c15.8 indirectly activates tradd.
* tradd activates fadd.
* badb inhibits bcl2/102079353 [BCL2] and bcl2l1/100700270 [BCL2L1].
* apaf1 activates casp9.

[Genes]
* casp3a (100534438): caspase 3, apoptosis-related cysteine peptidase a [K02187; EC 3.4.22.56]
* tnfb (100534578): tumor necrosis factor b (TNF superfamily, member 2) [K03156]
* 100628564: MHC class II beta chain [K06752]
* 100689711: class I histocompatibility antigen, F10 alpha chain isoform X2 [K06751]
* 100689714: tumor necrosis factor receptor superfamily member 14 [K05152]
* ppp1cc (100689853): serine/threonine-protein phosphatase PP1-gamma catalytic subunit [K06269; EC 3.1.3.16]
* map3k7 (100689877): mitogen-activated protein kinase kinase kinase 7 isoform X3 [K04427; EC 2.7.11.25]
* pou2f2b (100690040): POU domain, class 2, transcription factor 2 isoform X2 [K09364]
* 100690332: proto-oncogene tyrosine-protein kinase Src isoform X1 [K05704; EC 2.7.10.2]
* 100690392: RLA class II histocompatibility antigen, DP alpha-1 chain [K06752]
* pik3r3b (100690473): phosphoinositide-3-kinase regulatory subunit alpha/beta/delta [K02649]
* ifngr1l (100690512): interferon gamma receptor 1-like precursor [K05132]
* 100690589: major histocompatibility complex class I-related gene protein [K06751]
* 100690666: HLA class II histocompatibility antigen, DRB1-8 beta chain-like [K06752]
* jak1 (100690671): tyrosine-protein kinase JAK1 [K11217; EC 2.7.10.2]
* srsf6b (100690725): serine/arginine-rich splicing factor 6 isoform X1 [K12893]
* 100690759: interferon a3 isoform X1 [K05414]
* 100690823: serine/arginine-rich splicing factor 4/5/6 [K12893]
* il12b2 (100690857): interleukin-12 subunit beta [K05425]
* 100690863: major histocompatibility complex class I-related gene protein isoform X1 [K06751]
* srsf4 (100690923): serine/arginine-rich splicing factor 4/5/6 [K12893]
* 100691025: interferon a3-like [K05414]
* nfkbiab (100691089): NF-kappa-B inhibitor alpha [K04734]
* 100691149: H-2 class II histocompatibility antigen, A-U alpha chain [K06752]
* 100691290: interferon a3 [K05414]
* pik3cb (100691322): phosphatidylinositol 4,5-bisphosphate 3-kinase catalytic subunit beta isoform [K00922; EC 2.7.1.153]
* 100691561: interferon a3-like [K05414]
* eif2ak2 (100691607): interferon-induced, double-stranded RNA-activated protein kinase [K16195; EC 2.7.11.1]
* pik3r1 (100691647): phosphatidylinositol 3-kinase regulatory subunit alpha isoform X1 [K02649]
* 100691651: LOW QUALITY PROTEIN: complement C3 [K03990]
* pou2f1b (100691666): POU domain, class 2, transcription factor 1 isoform X8 [K09364]
* eif2b4 (100691675): translation initiation factor eIF-2B subunit delta [K03680]
* 100691708: NF-kappa-B inhibitor alpha [K04734]
* akt3a (100691860): RAC-gamma serine/threonine-protein kinase [K04456; EC 2.7.11.1]
* ppp1caa (100691882): serine/threonine-protein phosphatase alpha-2 isoform [K06269; EC 3.1.3.16]
* 100691933: major histocompatibility complex class I-related gene protein isoform X1 [K06751]
* orni-dba (100691970): mamu class II histocompatibility antigen, DR alpha chain-like precursor [K06752]
* 100692000: H-2 class II histocompatibility antigen, A-U alpha chain [K06752]
* akt3b (100692017): RAC-gamma serine/threonine-protein kinase [K04456; EC 2.7.11.1]
* 100692041: cytochrome c [K08738]
* srsf3b (100692059): serine/arginine-rich splicing factor 3 [K12892]
* 100692065: interferon receptor 2 [K05131]
* srpk1b (100692146): SRSF protein kinase 1 isoform X2 [K15409; EC 2.7.11.1]
* 100692155: serine/threonine-protein phosphatase PP1-beta catalytic subunit [K06269; EC 3.1.3.16]
* 100692160: eukaryotic translation initiation factor 4E binding protein 1 [K07205]
* 100692170: serine/threonine-protein phosphatase PP1-beta catalytic subunit [K06269; EC 3.1.3.16]
* 100692186: complement C3 isoform X1 [K03990]
* 100692201: major histocompatibility complex class I-related gene protein isoform X2 [K06751]
* 100692238: patr class I histocompatibility antigen, B-1 alpha chain isoform X1 [K06752]
* srsf1a (100692325): serine/arginine-rich splicing factor 1 [K12890]
* tyk2 (100692332): non-receptor tyrosine-protein kinase TYK2 [K11219; EC 2.7.10.2]
* 100692471: major histocompatibility complex class I-related gene protein isoform X1 [K06751]
* 100692508: RLA class II histocompatibility antigen, DP alpha-1 chain isoform X1 [K06752]
* 100692549: H-2 class II histocompatibility antigen, A-U alpha chain isoform X1 [K06752]
* jak2b (100692564): tyrosine-protein kinase JAK2 [K04447; EC 2.7.10.2]
* src (100692677): proto-oncogene tyrosine-protein kinase Src isoform X4 [K05704; EC 2.7.10.2]
* 100692869: inhibitor of nuclear factor kappa-B kinase subunit alpha [K04467; EC 2.7.11.10]
* 100693013: major histocompatibility complex class I-related gene protein [K06751]
* 100693282: interleukin-1 beta [K04519]
* 100693481: H-2 class II histocompatibility antigen, A-U alpha chain isoform X1 [K06752]
* pik3r2 (100693657): phosphoinositide-3-kinase regulatory subunit alpha/beta/delta [K02649]
* syk (100693670): tyrosine-protein kinase SYK isoform X1 [K05855; EC 2.7.10.2]
* 100693748: interleukin-12 subunit alpha [K05406]
* 100693973: cytochrome c [K08738]
* tlr2 (100694547): toll-like receptor 2 [K10159]
* hcfc2 (100694816): host cell factor 2 isoform X1 [K27390]
* pou2f3 (100695154): POU domain, class 2, transcription factor 3 isoform X1 [K09364]
* srsf2b (100695205): serine/arginine-rich splicing factor 2/8 [K12891]
* il12bb (100695399): LOW QUALITY PROTEIN: interleukin-12 subunit beta [K05425]
* 100695417: caspase-3 [K02187; EC 3.4.22.56]
* ikbke (100695544): inhibitor of nuclear factor kappa-B kinase subunit epsilon [K07211; EC 2.7.11.10]
* hcfc1a (100695550): host cell factor 1 isoform X1 [K14966]
* 100695678: caspase-3 [K02187; EC 3.4.22.56]
* srsf5a (100695830): serine/arginine-rich splicing factor 5 isoform X1 [K12893]
* tsc2 (100696216): tuberin isoform X2 [K07207]
* 100696271: cytochrome c [K08738]
* stat1a (100696359): signal transducer and activator of transcription 1-alpha/beta isoform X1 [K11220]
* 100696424: interferon a3-like [K05414]
* irf9 (100696509): interferon regulatory factor 9 isoform X1 [K04693]
* tap2a (100696572): antigen peptide transporter 2-like [K05654; EC 7.4.2.14]
* 100696606: integrin alpha-5 isoform X1 [K06484]
* 100696765: class I histocompatibility antigen, F10 alpha chain isoform X1 [K06751]
* eif2s1b (100696887): eukaryotic translation initiation factor 2 subunit 1 [K03237]
* sting1 (100697006): stimulator of interferon genes protein [K12654]
* traf5 (100697176): TNF receptor-associated factor 5 [K09849]
* eif2b5 (100697298): translation initiation factor eIF-2B subunit epsilon [K03240]
* traf2a (100697308): TNF receptor-associated factor 2 isoform X1 [K03173; EC 2.3.2.27]
* 100697318: RLA class II histocompatibility antigen, DP alpha-1 chain [K06752]
* 100697370: beta-2-microglobulin [K08055]
* tnfa (100697746): tumor necrosis factor [K03156]
* 100697852: class I histocompatibility antigen, F10 alpha chain isoform X1 [K06751]
* ptpn11a (100697902): tyrosine-protein phosphatase non-receptor type 11 isoform X1 [K07293; EC 3.1.3.48]
* ikbkb (100698072): inhibitor of nuclear factor kappa-B kinase subunit beta [K07209; EC 2.7.11.10]
* 100698118: uncharacterized protein LOC100698118 isoform X2 [K06751]
* 100698148: inhibitor of nuclear factor kappa-B kinase subunit alpha [K04467; EC 2.7.11.10]
* 100698172: beta-2-microglobulin [K08055]
* 100698385: class I histocompatibility antigen, F10 alpha chain isoform X1 [K06751]
* tap2t (100698679): antigen peptide transporter 2 [K05654; EC 7.4.2.14]
* 100698680: RLA class II histocompatibility antigen, DP alpha-1 chain [K06752]
* 100699073: major histocompatibility complex class I-related gene protein [K06751]
* 100699091: H-2 class II histocompatibility antigen, E-S beta chain isoform X1 [K06752]
* 100699105: integrin beta-3 isoform X1 [K06493]
* rheb (100699213): GTP-binding protein Rheb [K07208]
* 100699341: major histocompatibility complex class I-related gene protein isoform X1 [K06751]
* 100699614: major histocompatibility complex class I-related gene protein-like [K06751]
* 100699631: LOW QUALITY PROTEIN: class I histocompatibility antigen, F10 alpha chain [K06751]
* nectin1b (100699673): nectin-1 isoform X1 [K06081]
* 100699877: mitogen-activated protein kinase kinase kinase 7 [K04427; EC 2.7.11.25]
* bida (100699927): BH3 interacting domain death agonist [K04726]
* casp9 (100700134): caspase-9 [K04399; EC 3.4.22.62]
* tab2 (100700219): TGF-beta-activated kinase 1 and MAP3K7-binding protein 2 isoform X1 [K04404]
* 100700270: bcl-2-like protein 1 [K04570]
* 100700343: interferon-induced, double-stranded RNA-activated protein kinase isoform X1 [K16195; EC 2.7.11.1]
* mtor (100700382): serine/threonine-protein kinase mTOR [K07203; EC 2.7.11.1]
* 100700419: major histocompatibility complex class I-related gene protein-like isoform X1 [K06751]
* myd88 (100700534): myeloid differentiation primary response protein MyD88 [K04729]
* ptpn11b (100700918): tyrosine-protein phosphatase non-receptor type 11 isoform X1 [K07293; EC 3.1.3.48]
* daxx (100700970): death domain-associated protein 6 isoform X1 [K02308]
* 100700974: complement C3 [K03990]
* rhebl1 (100700986): Ras homolog enriched in brain [K07208]
* tap1 (100701175): antigen peptide transporter 1 [K05653; EC 7.4.2.14]
* ticam1 (100701239): toll-like receptor adapter molecule 1 [K05842]
* 100701242: H-2 class II histocompatibility antigen, E-S beta chain isoform X1 [K06752]
* tapbp.1 (100701247): TAP binding protein (tapasin) [K08058]
* il12a (100701404): interleukin-12 subunit alpha [K05406]
* srpk1a (100701465): SRSF protein kinase 1 isoform X1 [K15409; EC 2.7.11.1]
* 100701504: major histocompatibility complex class I-related gene protein isoform X1 [K06751]
* stat2 (100701534): signal transducer and activator of transcription 2 [K11221]
* apaf1 (100701636): apoptotic protease-activating factor 1 [K02084]
* 100701693: mamu class II histocompatibility antigen, DR alpha chain [K06752]
* 100701791: class I histocompatibility antigen, F10 alpha chain [K06751]
* 100701969: H-2 class II histocompatibility antigen, E-S beta chain [K06752]
* 100701975: H-2 class II histocompatibility antigen, E-S beta chain isoform X1 [K06752]
* calr (100701980): calreticulin [K08057]
* traf2b (100702092): TNF receptor-associated factor 2 [K03173; EC 2.3.2.27]
* 100702139: caspase-8 [K04398; EC 3.4.22.61]
* nfkb1 (100702187): LOW QUALITY PROTEIN: nuclear factor NF-kappa-B p105 subunit [K02580]
* 100702193: RAC-beta serine/threonine-protein kinase isoform X1 [K04456; EC 2.7.11.1]
* 100702234: H-2 class II histocompatibility antigen, A-U alpha chain [K06752]
* 100702241: class I histocompatibility antigen, F10 alpha chain isoform X1 [K06751]
* 100702327: class I histocompatibility antigen, F10 alpha chain [K06751]
* socs3a (100702554): suppressor of cytokine signaling 3a [K04696]
* traf3 (100702578): TNF receptor-associated factor 3 [K03174]
* tp53 (100702587): cellular tumor antigen p53 isoform X1 [K04451]
* 100702595: LOW QUALITY PROTEIN: class I histocompatibility antigen, F10 alpha chain [K06751]
* casp20 (100702676): caspase-8 [K04398; EC 3.4.22.61]
* 100702693: H-2 class II histocompatibility antigen, A-U alpha chain isoform X1 [K06752]
* 100702826: H-2 class II histocompatibility antigen, E-S beta chain-like isoform X2 [K06752]
* irf3 (100702954): interferon regulatory factor 3 [K05411]
* ifih1 (100703536): interferon-induced helicase C domain-containing protein 1 isoform X1 [K12647; EC 5.6.2.6]
* traf6 (100703551): TNF receptor-associated factor 6 [K03175; EC 2.3.2.27]
* 100703581: H-2 class II histocompatibility antigen, A-U alpha chain [K06752]
* tlr3 (100703629): toll-like receptor 3 [K05401]
* hcfc1b (100703662): host cell factor 1 isoform X1 [K14966]
* ikbkg (100703664): NF-kappa-B essential modulator isoform X1 [K07210]
* 100703705: tumor necrosis factor receptor superfamily member 14 [K05152]
* c5 (100703748): complement C5 [K03994]
* 100703853: HLA class II histocompatibility antigen, DRB1-8 beta chain [K06752]
* cd40lg (100703882): CD40 ligand [K04389]
* irak1 (100703930): interleukin-1 receptor-associated kinase 1 [K04730; EC 2.7.11.1]
* 100703933: major histocompatibility complex class I-related gene protein-like [K06751]
* 100703972: tumor necrosis factor receptor superfamily member 14 [K05152]
* nxf1a (100704151): nuclear RNA export factor 1 isoform X1 [K14284]
* socs3b (100704232): suppressor of cytokine signaling 3 [K04696]
* 100704307: H-2 class I histocompatibility antigen, Q10 alpha chain [K06751]
* bcl2l1 (100704382): bcl-2-like protein 1 [K04570]
* 100704472: H-2 class I histocompatibility antigen, Q9 alpha chain [K06751]
* pik3ca (100704479): phosphatidylinositol 4,5-bisphosphate 3-kinase catalytic subunit alpha isoform [K00922; EC 2.7.1.153]
* tsc1b (100704495): tuberous sclerosis 1 [K07206]
* 100704524: serine/arginine-rich splicing factor 1 [K12890]
* 100704575: H-2 class I histocompatibility antigen, L-D alpha chain isoform X1 [K06751]
* calr3b (100704618): calreticulin [K08057]
* 100704886: interferon a3-like [K05414]
* eif4ebp1 (100704901): eukaryotic translation initiation factor 4E binding protein 1 [K07205]
* 100705065: serine/arginine-rich splicing factor 1 [K12890]
* akt1 (100705233): RAC-alpha serine/threonine-protein kinase [K04456; EC 2.7.11.1]
* birc2 (100705328): inhibitor of apoptosis protein isoform X1 [K16060]
* 100705515: RLA class II histocompatibility antigen, DP alpha-1 chain [K06752]
* tnfrsf1a (100705695): tumor necrosis factor receptor superfamily member 1A precursor [K03158]
* faslg (100705827): tumor necrosis factor ligand superfamily member 6 [K04389]
* pik3cd (100705849): phosphatidylinositol 4,5-bisphosphate 3-kinase catalytic subunit delta isoform [K00922; EC 2.7.1.153]
* tsc1a (100705892): tuberous sclerosis 1 [K07206]
* tlr18 (100705953): toll-like receptor 2 type-2 [K10159]
* 100706040: LOW QUALITY PROTEIN: mamu class II histocompatibility antigen, DR alpha chain-like [K06752]
* zgc:153993 (100706164): apoptosis regulator BAX [K02159]
* irf7 (100706192): interferon regulatory factor 7 [K09447]
* 100706412: interferon a3-like [K05414]
* tapbpl (100706487): tapasin-related protein [K28445]
* 100706609: phosphatidylinositol 4,5-bisphosphate 3-kinase catalytic subunit alpha isoform [K00922; EC 2.7.1.153]
* pdia3 (100706685): protein disulfide-isomerase A3 [K08056; EC 5.3.4.1]
* il12ba (100706746): interleukin-12 subunit beta [K05425]
* ppp1cab (100706881): serine/threonine-protein phosphatase alpha-2 isoform [K06269; EC 3.1.3.16]
* fadd (100706963): FAS-associated death domain protein [K02373]
* 100707066: interleukin-1 beta [K04519]
* srsf9 (100707309): serine/arginine-rich splicing factor 9 [K21123]
* alyref (100707310): THO complex subunit 4 [K12881]
* irak4 (100707440): interleukin-1 receptor-associated kinase 4 isoform X1 [K04733; EC 2.7.11.1]
* 100707443: interleukin-1 beta [K04519]
* nectin1a (100707450): nectin-1 isoform X1 [K06081]
* srsf5b (100707620): serine/arginine-rich splicing factor 4/5/6 [K12893]
* pvrl2l (100707658): poliovirus receptor homolog isoform X1 [K06531]
* rela (100707676): transcription factor p65 isoform X1 [K04735]
* pdia8 (100707709): protein disulfide-isomerase A3 isoform X2 [K08056; EC 5.3.4.1]
* zgc:158659 (100707861): phosphatidylinositol 4,5-bisphosphate 3-kinase catalytic subunit alpha isoform [K00922; EC 2.7.1.153]
* akt2 (100707971): RAC-beta serine/threonine-protein kinase [K04456; EC 2.7.11.1]
* tradd (100707974): tumor necrosis factor receptor type 1-associated DEATH domain protein [K03171]
* pou2f2a (100708203): POU domain transcription factor, class 2 [K09364]
* 100708205: H-2 class II histocompatibility antigen, E-S beta chain [K06752]
* 100708273: phosphoinositide-3-kinase regulatory subunit alpha/beta/delta [K02649]
* cfp (100708418): properdin [K15412]
* 100708442: TNF receptor-associated factor 2 isoform X1 [K03173; EC 2.3.2.27]
* 100708586: major histocompatibility complex class I-related gene protein-like [K06751]
* itgb3b (100708604): integrin beta-3 [K06493]
* eif2b2 (100708663): translation initiation factor eIF-2B subunit beta [K03754]
* srsf7a (100708809): serine/arginine-rich splicing factor 7 isoform X2 [K12896]
* 100708941: tumor necrosis factor receptor superfamily member 14 [K05152]
* 100709109: H-2 class II histocompatibility antigen, E-S beta chain isoform X1 [K06752]
* 100709212: tumor necrosis factor receptor superfamily member 14 [K05152]
* 100709252: THO complex subunit 4 [K12881]
* 100709279: mamu class II histocompatibility antigen, DR alpha chain-like [K06752]
* 100709378: RLA class II histocompatibility antigen, DP alpha-1 chain-like [K06752]
* 100709475: tumor necrosis factor receptor superfamily member 14 [K05152]
* 100709564: signal transducer and activator of transcription 1 [K11220]
* eif2b3 (100709571): translation initiation factor eIF-2B subunit gamma [K03241]
* cd74a (100709634): HLA class II histocompatibility antigen gamma chain [K06505]
* tab1 (100709656): TGF-beta-activated kinase 1 and MAP3K7-binding protein 1 isoform X3 [K04403]
* 100709733: phosphoinositide-3-kinase regulatory subunit alpha/beta/delta [K02649]
* 100710015: phosphoinositide-3-kinase regulatory subunit alpha/beta/delta [K02649]
* jak2a (100710044): tyrosine-protein kinase JAK2 isoform X1 [K04447; EC 2.7.10.2]
* 100710179: H-2 class II histocompatibility antigen, E-S beta chain-like isoform X1 [K06752]
* 100710185: RLA class II histocompatibility antigen, DP alpha-1 chain isoform X1 [K06752]
* bcl2 (100710191): apoptosis regulator Bcl-2 [K02161]
* 100710202: class II histocompatibility antigen, B-L beta chain-like [K06752]
* mavs (100710322): mitochondrial antiviral-signaling protein [K12648]
* srsf2a (100710640): serine/arginine-rich splicing factor 2/8 [K12891]
* 100710971: RLA class II histocompatibility antigen, DP alpha-1 chain isoform X3 [K06752]
* 100711084: major histocompatibility complex class I-related gene protein [K06751]
* 100711353: major histocompatibility complex class I-related gene protein-like [K06751]
* srsf3a (100711756): serine/arginine-rich splicing factor 3 [K12892]
* 100711757: calreticulin [K08057]
* si:ch73-22o12.1 (100711853): nectin-2 isoform X1 [K06531]
* tbk1 (100711888): serine/threonine-protein kinase TBK1 [K05410; EC 2.7.11.10]
* 100711894: major histocompatibility complex class I-related gene protein-like [K06751]
* 100711901: H-2 class II histocompatibility antigen, E-S beta chain [K06752]
* itga5 (100711983): integrin alpha-5 [K06484]
* badb (100712130): bcl2-associated agonist of cell death [K02158]
* 100712435: major histocompatibility complex class I-related gene protein [K06751]
* eif2b1 (100712493): translation initiation factor eIF-2B subunit alpha [K03239]
* 102075777: LOW QUALITY PROTEIN: DLA class I histocompatibility antigen, A9/A9 alpha chain [K06751]
* 102076284: LOW QUALITY PROTEIN: toll-like receptor 2 [K10159]
* 102076776: major histocompatibility complex class I-related gene protein isoform X1 [K06751]
* tlr2 (102076916): toll-like receptor 2 [K10159]
* 102076922: major histocompatibility complex class I-related gene protein isoform X1 [K06751]
* 102077009: toll-like receptor 2 isoform X1 [K10159]
* 102077017: interleukin-6 [K05405]
* 102077098: major histocompatibility complex class I-related gene protein-like [K06751]
* 102077830: nectin-4 [K06081]
* 102077886: poliovirus receptor [K06081]
* 102077979: nectin-4-like isoform X1 [K06081]
* 102078106: cyclic GMP-AMP synthase [K17834; EC 2.7.7.86]
* 102078547: nectin-4 [K06081]
* 102078673: interferon receptor 2 [K05131]
* card9 (102078975): caspase recruitment domain-containing protein 9 [K12794]
* 102078978: class I histocompatibility antigen, F10 alpha chain isoform X1 [K06751]
* 102078979: nectin-2 isoform X1 [K06081]
* 102079144: major histocompatibility complex class I-related gene protein isoform X1 [K06751]
* 102079182: poliovirus receptor homolog isoform X1 [K06081]
* 102079249: tumor necrosis factor receptor superfamily member 14 [K05152]
* 102079353: apoptosis regulator Bcl-2 [K02161]
* 102079388: major histocompatibility complex class I-related gene protein isoform X1 [K06751]
* 102079645: nectin-4 isoform X1 [K06081]
* 102079913: caspase-8 [K04398; EC 3.4.22.61]
* 102079940: poliovirus receptor homolog isoform X1 [K06081]
* 102079979: nectin-4 isoform X1 [K06081]
* 102080174: nectin-3 isoform X1 [K06081]
* 102080229: major histocompatibility complex class I-related gene protein [K06751]
* 102080465: poliovirus receptor isoform X1 [K06081]
* si:ch211-112c15.8 (102080840): tumor necrosis factor receptor superfamily member 1A [K03158]
* 102081105: lymphotoxin-alpha isoform X2 [K03156]
* ifngr1 (102081538): interferon gamma receptor 1 precursor [K05132]
* 102082145: tumor necrosis factor ligand superfamily member 14-like isoform X1 [K05477]
* 102082262: H-2 class II histocompatibility antigen, E-S beta chain isoform X1 [K06752]
* 102082498: rano class II histocompatibility antigen, A beta chain isoform X1 [K06752]
* 102082670: tumor necrosis factor receptor superfamily member 14 [K05152]
* 102082760: tumor necrosis factor ligand superfamily member 14 [K05477]
* 102082902: major histocompatibility complex class I-related gene protein [K06751]
* fas (102083126): tumor necrosis factor receptor superfamily member 6 [K04390]
* ifnphi1 (102083274): interferon a3 [K05414]
* 106096465: class I histocompatibility antigen, F10 alpha chain isoform X1 [K06751]
* 106096967: class II histocompatibility antigen, B-L beta chain [K06752]
* 106097853: cyclic GMP-AMP synthase [K17834; EC 2.7.7.86]
* 106097998: apoptosis regulator BAX [K02159]
* 106098650: DLA class II histocompatibility antigen, DR-1 beta chain [K06752]
* 106098985: H-2 class I histocompatibility antigen, L-D alpha chain-like [K06751]
* 109194176: H-2 class II histocompatibility antigen, E-S beta chain-like [K06752]
* casp10 (109194206): caspase-8-like isoform X1 [K04398; EC 3.4.22.61]
* 109194321: nectin-4-like [K06081]
* 109194340: H-2 class II histocompatibility antigen, A-U alpha chain isoform X1 [K06752]
* 109194343: DLA class II histocompatibility antigen, DR-1 beta chain isoform X1 [K06752]
* 109194454: rano class II histocompatibility antigen, A beta chain-like isoform X1 [K06752]
* 109194531: class I histocompatibility antigen, F10 alpha chain-like [K06751]
* 109194569: class I histocompatibility antigen, F10 alpha chain-like [K06751]
* 109194594: major histocompatibility complex class I-related gene protein-like [K06751]
* 109195038: class II histocompatibility antigen, B-L beta chain [K06752]
* 109195039: H-2 class II histocompatibility antigen, A-F alpha chain [K06752]
* 109196021: serine/threonine-protein phosphatase PP1-beta catalytic subunit isoform X1 [K06269; EC 3.1.3.16]
* 109196111: nectin-4 isoform X5 [K06081]
* 109196360: major histocompatibility complex class I-related gene protein [K06751]
* 109196367: major histocompatibility complex class I-related gene protein-like [K06751]
* 109196370: major histocompatibility complex class I-related gene protein-like [K06751]
* 109196374: major histocompatibility complex class I-related gene protein-like [K06751]
* 109196375: major histocompatibility complex class I-related gene protein-like [K06751]
* 109196430: H-2 class II histocompatibility antigen, A-U alpha chain isoform X1 [K06752]
* 109196810: H-2 class I histocompatibility antigen, L-D alpha chain-like [K06751]
* 109196813: H-2 class I histocompatibility antigen, L-D alpha chain-like [K06751]
* 109198656: H-2 class I histocompatibility antigen, L-D alpha chain-like [K06751]
* 109199964: major histocompatibility complex class I-related gene protein-like [K06751]
* 109200123: class I histocompatibility antigen, F10 alpha chain [K06751]
* 109200342: HLA class I histocompatibility antigen, B-53 alpha chain [K06751]
* 109200348: HLA class I histocompatibility antigen, B-53 alpha chain-like [K06751]
* 109200724: LOW QUALITY PROTEIN: H-2 class I histocompatibility antigen, Q10 alpha chain-like [K06751]
* 109201079: HLA class I histocompatibility antigen, B-53 alpha chain-like [K06751]
* 109201613: H-2 class II histocompatibility antigen, E-S beta chain [K06752]
* 109201890: apoptosis regulator BAX [K02159]
* 109201948: rano class II histocompatibility antigen, A beta chain-like isoform X1 [K06752]
* 109201950: H-2 class II histocompatibility antigen, A-Q alpha chain-like [K06752]
* 109202487: toll-like receptor 2 [K10159]
* 109202867: HLA class II histocompatibility antigen, DRB1-8 beta chain-like [K06752]
* 109203135: interferon a3-like isoform X1 [K05414]
* 109203155: interferon a3-like isoform X1 [K05414]
* 109203208: interferon a3-like [K05414]
* 109203209: interferon a3-like [K05414]
* 109203210: interferon a3 isoform X1 [K05414]
* 109203266: interferon a3 isoform X1 [K05414]
* 109203267: interferon a3-like isoform X1 [K05414]
* 109204230: H-2 class II histocompatibility antigen, A-U alpha chain [K06752]
* 109204231: rano class II histocompatibility antigen, A beta chain [K06752]
* 109204294: H-2 class II histocompatibility antigen, A-U alpha chain [K06752]
* cgasa (109204785): cyclic GMP-AMP synthase [K17834; EC 2.7.7.86]
* 112841688: hereditary hemochromatosis protein homolog [K06751]
* 112841703: major histocompatibility complex class I-related gene protein-like isoform X1 [K06751]
* 112841710: class I histocompatibility antigen, F10 alpha chain-like [K06751]
* 112841720: interferon a3-like [K05414]
* 112841757: RLA class II histocompatibility antigen, DP alpha-1 chain-like [K06752]
* 112843554: class I histocompatibility antigen, F10 alpha chain-like [K06751]
* 112844122: poliovirus receptor-like [K06081]
* 112846215: major histocompatibility complex class I-related gene protein-like [K06751]
* 112847709: interferon a3-like [K05414]
* 112847710: interferon a3-like [K05414]
* 112848122: nectin-4-like [K06081]

[Compounds on the reference map, across all species]
Phosphatidylinositol-3,4,5-trisphosphate; Cyclic GMP-AMP; 2-5A

[Diseases]
* Herpes simplex virus infection (H00365)

[Related pathways]
* Spliceosome; Proteasome; p53 signaling pathway; Apoptosis; Toll-like receptor signaling pathway; RIG-I-like receptor signaling pathway
